EMBL GEMs Arthrobacter nitrophenolicus SJCon: Glycerophospholipid metabolism
Organism: Arthrobacter nitrophenolicus SJCon
45 reactions and 11 genes.
The model file names no subsystems; reactions are grouped by the subsystem or pathway that their identifiers have in BiGG, VMH, KEGG or MetaCyc, so a group may be only a fragment of its pathway.

reaction | equation | compartment | EC | gene rule | PMID
2-acyl-glycerophospho-ethanolamine acyltransferase (n-C14:0) | 2-Acyl-sn-glycero-3-phosphoethanolamine (n-C14:0) + ATP + Tetradecanoate (n-C14:0) -> AMP + Phosphatidylethanolamine (ditetradecanoyl, n-C14:0) + Diphosphate | cytosol | - | WP_009359605.1 | -
2-acyl-glycerophospho-ethanolamine acyltransferase (n-C16:1) | 2-Acyl-sn-glycero-3-phosphoethanolamine (n-C16:1) + ATP + Hexadecenoate (n-C16:1) -> AMP + Phosphatidylethanolamine (dihexadec-9enoyl, n-C16:1) + Diphosphate | cytosol | - | WP_009359605.1 | -
2-acyl-glycerophospho-glycerol acyltransferase (n-C14:0) | 2-Acyl-sn-glycero-3-phosphoglycerol (n-C14:0) + ATP + Tetradecanoate (n-C14:0) -> AMP + Phosphatidylglycerol (ditetradecanoyl, n-C14:0) + Diphosphate | cytosol | - | WP_009359605.1 | -
2-acyl-glycerophospho-glycerol acyltransferase (n-C16:1) | 2-Acyl-sn-glycero-3-phosphoglycerol (n-C16:1) + ATP + Hexadecenoate (n-C16:1) -> AMP + Phosphatidylglycerol (dihexadec-9-enoyl, n-C16:1) + Diphosphate | cytosol | - | WP_009359605.1 | -
Acyl-(acyl carrier protein):phosphate acyltransferase (C12:0) | Dodecanoyl-ACP (n-C12:0ACP) + H+ + Phosphate -> Acyl carrier protein + Dodecanoly-phosphate (n-C12:0) | cytosol | - | - | -
Acylphosphatase (C12:0) | Dodecanoly-phosphate (n-C12:0) + H2O -> Dodecanoate (n-C12:0) + 2 H+ + Phosphate | cytosol | - | WP_009356950.1 | -
2-acyl-glycerophospho-ethanolamine acyltransferase (n-C12:0) | 2-Acyl-sn-glycero-3-phosphoethanolamine (n-C12:0) + ATP + Dodecanoate (n-C12:0) -> AMP + Phosphatidylethanolamine (didodecanoyl, n-C12:0) + Diphosphate | cytosol | - | WP_009359605.1 | -
2-acyl-glycerophospho-glycerol acyltransferase (n-C12:0) | 2-Acyl-sn-glycero-3-phosphoglycerol (n-C12:0) + ATP + Dodecanoate (n-C12:0) -> AMP + Phosphatidylglycerol (didodecanoyl, n-C12:0) + Diphosphate | cytosol | - | WP_009359605.1 | -
Acyl-(acyl carrier protein):phosphate acyltransferase (C14:1) | H+ + Phosphate + Cis-tetradec-7-enoyl-[acyl-carrier protein] (n-C14:1) -> Acyl carrier protein + Tetradecanoyl-phosphate (n-C14:1) | cytosol | - | - | -
Acylphosphatase (C14:1) | H2O + Tetradecanoyl-phosphate (n-C14:1) -> 2 H+ + Phosphate + Tetradecenoate (n-C14:1) | cytosol | - | WP_009356950.1 | -
2-acyl-glycerophospho-ethanolamine acyltransferase (n-C14:1) | 2-Acyl-sn-glycero-3-phosphoethanolamine (n-C14:1) + ATP + Tetradecenoate (n-C14:1) -> AMP + Phosphatidylethanolamine (ditetradec-7-enoyl, n-C14:1) + Diphosphate | cytosol | - | WP_009359605.1 | -
2-acyl-glycerophospho-glycerol acyltransferase (n-C14:1) | 2-Acyl-sn-glycero-3-phosphoglycerol (n-C14:1) + ATP + Tetradecenoate (n-C14:1) -> AMP + Phosphatidylglycerol (ditetradec-7-enoyl, n-C14:1) + Diphosphate | cytosol | - | WP_009359605.1 | -
Acyl-(acyl carrier protein):phosphate acyltransferase (C18:0) | H+ + Octadecanoyl-ACP (n-C18:0ACP) + Phosphate -> Acyl carrier protein + Octadecanoyl-phosphate (n-C18:0) | cytosol | - | - | -
Acylphosphatase (C18:0) | H2O + Octadecanoyl-phosphate (n-C18:0) -> 2 H+ + Octadecanoate (n-C18:0) + Phosphate | cytosol | - | WP_009356950.1 | -
2-acyl-glycerophospho-ethanolamine acyltransferase (n-C18:0) | 2-Acyl-sn-glycero-3-phosphoethanolamine (n-C18:0) + ATP + Octadecanoate (n-C18:0) -> AMP + Phosphatidylethanolamine (dioctadecanoyl, n-C18:0) + Diphosphate | cytosol | 2.3.1.40 | WP_009359605.1 | -
2-acyl-glycerophospho-glycerol acyltransferase (n-C18:0) | 2-Acyl-sn-glycero-3-phosphoglycerol (n-C18:0) + ATP + Octadecanoate (n-C18:0) -> AMP + Phosphatidylglycerol (dioctadecanoyl, n-C18:0) + Diphosphate | cytosol | - | WP_009359605.1 | -
Acyl-(acyl carrier protein):phosphate acyltransferase (C18:1) | H+ + Cis-octadec-11-enoyl-[acyl-carrier protein] (n-C18:1) + Phosphate -> Acyl carrier protein + Octadecanoyl-phosphate (n-C18:1) | cytosol | - | - | -
Acylphosphatase (C18:1) | H2O + Octadecanoyl-phosphate (n-C18:1) -> 2 H+ + Octadecenoate (n-C18:1) + Phosphate | cytosol | - | WP_009356950.1 | -
2-acyl-glycerophospho-ethanolamine acyltransferase (n-C18:1) | 2-Acyl-sn-glycero-3-phosphoethanolamine (n-C18:1) + ATP + Octadecenoate (n-C18:1) -> AMP + Phosphatidylethanolamine (dioctadec-11-enoyl, n-C18:1) + Diphosphate | cytosol | - | WP_009359605.1 | -
2-acyl-glycerophospho-glycerol acyltransferase (n-C18:1) | 2-Acyl-sn-glycero-3-phosphoglycerol (n-C18:1) + ATP + Octadecenoate (n-C18:1) -> AMP + Phosphatidylglycerol (dioctadec-11-enoyl, n-C18:1) + Diphosphate | cytosol | - | WP_009359605.1 | -
Glycerophosphodiester phosphodiesterase (Glycerophosphoethanolamine) | Sn-Glycero-3-phosphoethanolamine + H2O -> Ethanolamine + Glycerol 3-phosphate + H+ | cytosol | 3.1.4.46 | WP_009358763.1 or WP_009358919.1 or WP_009359650.1 | -
Glycerol-3-phosphate acyltransferase (C16:0) | Glycerol 3-phosphate + Palmitoyl-ACP (n-C16:0ACP) -> 1-hexadecanoyl-sn-glycerol 3-phosphate + Acyl carrier protein | cytosol | 2.3.1.15 | - | -
1-hexadecanoyl-sn-glycerol 3-phosphate O-acyltransferase (n-C16:0) | 1-hexadecanoyl-sn-glycerol 3-phosphate + Palmitoyl-ACP (n-C16:0ACP) -> Acyl carrier protein + 1,2-dihexadecanoyl-sn-glycerol 3-phosphate | cytosol | 2.3.1.51 | WP_009358607.1 | -
CDP-diacylglycerol synthetase (n-C16:0) | CTP + H+ + 1,2-dihexadecanoyl-sn-glycerol 3-phosphate -> CDP-1,2-dihexadecanoylglycerol + Diphosphate | cytosol | 2.7.7.41 | WP_009357883.1 | -
Phosphatidylglycerol synthase (n-C16:0) | CDP-1,2-dihexadecanoylglycerol + Glycerol 3-phosphate -> CMP + H+ + Phosphatidylglycerophosphate (dihexadecanoyl, n-C16:0) | cytosol | 2.7.8.5 | WP_009357892.1 or WP_009358658.1 | -
Glycerol-3-phosphate dehydrogenase (NAD) | Glycerol 3-phosphate + Nicotinamide adenine dinucleotide <-> Dihydroxyacetone phosphate + H+ + Nicotinamide adenine dinucleotide - reduced | cytosol | 1.1.1.94 | WP_009357012.1 or WP_035751824.1 | -
Lysophospholipase L2 (2-acylglycerophosphoglycerol, n-C16:0) | 2-Acyl-sn-glycero-3-phosphoglycerol (n-C16:0) + H2O -> Glycerophosphoglycerol + H+ + Hexadecanoate (n-C16:0) | cytosol | - | - | -
Glycerophosphodiester phosphodiesterase (Glycerophosphoglycerol) | Glycerophosphoglycerol + H2O -> Glycerol + Glycerol 3-phosphate + H+ | cytosol | 3.1.4.46 | WP_009358763.1 or WP_009358919.1 | -
2-acyl-glycerophospho-ethanolamine acyltransferase (n-C16:0) | 2-Acyl-sn-glycero-3-phosphoethanolamine (n-C16:0) + ATP + Hexadecanoate (n-C16:0) -> AMP + Phosphatidylethanolamine (dihexadecanoyl, n-C16:0) + Diphosphate | cytosol | 2.3.1.40 | WP_009359605.1 | -
2-acyl-glycerophospho-glycerol acyltransferase (n-C16:0) | 2-Acyl-sn-glycero-3-phosphoglycerol (n-C16:0) + ATP + Hexadecanoate (n-C16:0) -> AMP + Phosphatidylglycerol (dihexadecanoyl, n-C16:0) + Diphosphate | cytosol | - | WP_009359605.1 | -
Phosphatidylglycerol phosphate phosphatase (periplasm, n-C16:0) | H2O + Phosphatidylglycerophosphate (dihexadecanoyl, n-C16:0) -> Phosphatidylglycerol (dihexadecanoyl, n-C16:0) + Phosphate | periplasm | 3.1.3.27 | - | -
Phospholipase A1 (phosphatidylglycerol, n-C16:0) (periplasm) | H2O + Phosphatidylglycerol (dihexadecanoyl, n-C16:0) -> 2-Acyl-sn-glycero-3-phosphoglycerol (n-C16:0) + H+ + Hexadecanoate (n-C16:0) | periplasm | - | - | -
Phospholipase A1 (phosphatidylethanolamine, n-C12:0) (periplasm) | H2O + Phosphatidylethanolamine (didodecanoyl, n-C12:0) -> 2-Acyl-sn-glycero-3-phosphoethanolamine (n-C12:0) + Dodecanoate (n-C12:0) + H+ | periplasm | - | - | -
Phospholipase A1 (phosphatidylethanolamine, n-C14:0) (periplasm) | H2O + Phosphatidylethanolamine (ditetradecanoyl, n-C14:0) -> 2-Acyl-sn-glycero-3-phosphoethanolamine (n-C14:0) + H+ + Tetradecanoate (n-C14:0) | periplasm | - | - | -
Phospholipase A1 (phosphatidylethanolamine, n-C14:1) (periplasm) | H2O + Phosphatidylethanolamine (ditetradec-7-enoyl, n-C14:1) -> 2-Acyl-sn-glycero-3-phosphoethanolamine (n-C14:1) + H+ + Tetradecenoate (n-C14:1) | periplasm | - | - | -
Phospholipase A1 (phosphatidylethanolamine, n-C16:0) (periplasm) | H2O + Phosphatidylethanolamine (dihexadecanoyl, n-C16:0) -> 2-Acyl-sn-glycero-3-phosphoethanolamine (n-C16:0) + H+ + Hexadecanoate (n-C16:0) | periplasm | 3.1.1.32 | - | -
Phospholipase A1 (phosphatidylethanolamine, n-C16:1) (periplasm) | H2O + Phosphatidylethanolamine (dihexadec-9enoyl, n-C16:1) -> 2-Acyl-sn-glycero-3-phosphoethanolamine (n-C16:1) + H+ + Hexadecenoate (n-C16:1) | periplasm | - | - | -
Phospholipase A1 (phosphatidylethanolamine, n-C18:0) (periplasm) | H2O + Phosphatidylethanolamine (dioctadecanoyl, n-C18:0) -> 2-Acyl-sn-glycero-3-phosphoethanolamine (n-C18:0) + H+ + Octadecanoate (n-C18:0) | periplasm | 3.1.1.32 | - | -
Phospholipase A1 (phosphatidylethanolamine, n-C18:1) (periplasm) | H2O + Phosphatidylethanolamine (dioctadec-11-enoyl, n-C18:1) -> 2-Acyl-sn-glycero-3-phosphoethanolamine (n-C18:1) + H+ + Octadecenoate (n-C18:1) | periplasm | - | - | -
Phospholipase A1 (phosphatidylglycerol, n-C12:0) (periplasm) | H2O + Phosphatidylglycerol (didodecanoyl, n-C12:0) -> 2-Acyl-sn-glycero-3-phosphoglycerol (n-C12:0) + Dodecanoate (n-C12:0) + H+ | periplasm | - | - | -
Phospholipase A1 (phosphatidylglycerol, n-C14:0) (periplasm) | H2O + Phosphatidylglycerol (ditetradecanoyl, n-C14:0) -> 2-Acyl-sn-glycero-3-phosphoglycerol (n-C14:0) + H+ + Tetradecanoate (n-C14:0) | periplasm | - | - | -
Phospholipase A1 (phosphatidylglycerol, n-C14:1) (periplasm) | H2O + Phosphatidylglycerol (ditetradec-7-enoyl, n-C14:1) -> 2-Acyl-sn-glycero-3-phosphoglycerol (n-C14:1) + H+ + Tetradecenoate (n-C14:1) | periplasm | - | - | -
Phospholipase A1 (phosphatidylglycerol, n-C16:1) (periplasm) | H2O + Phosphatidylglycerol (dihexadec-9-enoyl, n-C16:1) -> 2-Acyl-sn-glycero-3-phosphoglycerol (n-C16:1) + H+ + Hexadecenoate (n-C16:1) | periplasm | - | - | -
Phospholipase A1 (phosphatidylglycerol, n-C18:0) (periplasm) | H2O + Phosphatidylglycerol (dioctadecanoyl, n-C18:0) -> 2-Acyl-sn-glycero-3-phosphoglycerol (n-C18:0) + H+ + Octadecanoate (n-C18:0) | periplasm | - | - | -
Phospholipase A1 (phosphatidylglycerol, n-C18:1) (periplasm) | H2O + Phosphatidylglycerol (dioctadec-11-enoyl, n-C18:1) -> 2-Acyl-sn-glycero-3-phosphoglycerol (n-C18:1) + H+ + Octadecenoate (n-C18:1) | periplasm | - | - | -

Genes: WP_009359605.1, WP_009358607.1, WP_009356950.1, WP_009357883.1, WP_009357012.1, WP_035751824.1, WP_009358763.1, WP_009358919.1, WP_009359650.1, WP_009357892.1, WP_009358658.1